ONIVA04G20840 targets
Oryza nivara, PlantRegMap

Method: promoter scan with the factor's binding motif, no further support

Genes with the motif in their promoter (655):
EPlONIG00000000088, EPlONIG00000000405, EPlONIG00000000445, EPlONIG00000000487, EPlONIG00000001013, EPlONIG00000001258, EPlONIG00000001695, EPlONIG00000001713, EPlONIG00000001731, EPlONIG00000001781, ONIVA01G00190, ONIVA01G00480, ONIVA01G00490, ONIVA01G00840, ONIVA01G01380, ONIVA01G01730, ONIVA01G02480, ONIVA01G02500, ONIVA01G02950, ONIVA01G03170, ONIVA01G03180, ONIVA01G03190, ONIVA01G03440, ONIVA01G03650, ONIVA01G03770,
ONIVA01G03910, ONIVA01G04400, ONIVA01G05730, ONIVA01G06290, ONIVA01G06460, ONIVA01G07450, ONIVA01G07460, ONIVA01G07570, ONIVA01G08550, ONIVA01G08680, ONIVA01G09040, ONIVA01G09320, ONIVA01G09690, ONIVA01G10200, ONIVA01G11570, ONIVA01G13130, ONIVA01G13770, ONIVA01G14000, ONIVA01G14130, ONIVA01G14810, ONIVA01G14890, ONIVA01G14910, ONIVA01G15540, ONIVA01G16330, ONIVA01G16360,
ONIVA01G17010, ONIVA01G17020, ONIVA01G17270, ONIVA01G17640, ONIVA01G18460, ONIVA01G18470, ONIVA01G19120, ONIVA01G19500, ONIVA01G20220, ONIVA01G20240, ONIVA01G20980, ONIVA01G21460, ONIVA01G21700, ONIVA01G22180, ONIVA01G22740, ONIVA01G22770, ONIVA01G23540, ONIVA01G23670, ONIVA01G24060, ONIVA01G24420, ONIVA01G25220, ONIVA01G25320, ONIVA01G25900, ONIVA01G26560, ONIVA01G27170,
ONIVA01G27310, ONIVA01G27360, ONIVA01G28310, ONIVA01G29210, ONIVA01G29220, ONIVA01G29270, ONIVA01G29350, ONIVA01G29610, ONIVA01G30270, ONIVA01G30520, ONIVA01G31900, ONIVA01G32580, ONIVA01G33410, ONIVA01G33750, ONIVA01G35430, ONIVA01G35880, ONIVA01G36490, ONIVA01G38050, ONIVA01G39120, ONIVA01G39310, ONIVA01G39990, ONIVA01G40320, ONIVA01G41420, ONIVA01G41660, ONIVA01G43100,
ONIVA01G44730, ONIVA01G44790, ONIVA01G44800, ONIVA01G44930, ONIVA01G45930, ONIVA01G45950, ONIVA01G46680, ONIVA01G47160, ONIVA01G47820, ONIVA01G48780, ONIVA01G50990, ONIVA01G51240, ONIVA01G51550, ONIVA01G51620, ONIVA02G00780, ONIVA02G00850, ONIVA02G01130, ONIVA02G03140, ONIVA02G04850, ONIVA02G04910, ONIVA02G07150, ONIVA02G07250, ONIVA02G07960, ONIVA02G08520, ONIVA02G08640,
ONIVA02G08650, ONIVA02G08750, ONIVA02G09090, ONIVA02G09110, ONIVA02G10020, ONIVA02G10900, ONIVA02G12300, ONIVA02G12390, ONIVA02G13390, ONIVA02G14540, ONIVA02G14550, ONIVA02G14590, ONIVA02G14790, ONIVA02G14840, ONIVA02G16190, ONIVA02G16410, ONIVA02G16770, ONIVA02G17200, ONIVA02G17310, ONIVA02G18230, ONIVA02G19210, ONIVA02G20450, ONIVA02G21020, ONIVA02G21900, ONIVA02G22650,
ONIVA02G23590, ONIVA02G24030, ONIVA02G24130, ONIVA02G24530, ONIVA02G26260, ONIVA02G26340, ONIVA02G27170, ONIVA02G27660, ONIVA02G28910, ONIVA02G29420, ONIVA02G29970, ONIVA02G32990, ONIVA02G33930, ONIVA02G34300, ONIVA02G35110, ONIVA02G36640, ONIVA02G37550, ONIVA02G37990, ONIVA02G38020, ONIVA02G40300, ONIVA02G41070, ONIVA02G41080, ONIVA03G01240, ONIVA03G01940, ONIVA03G02520,
ONIVA03G03370, ONIVA03G04010, ONIVA03G04310, ONIVA03G04950, ONIVA03G05470, ONIVA03G05850, ONIVA03G06260, ONIVA03G07020, ONIVA03G07210, ONIVA03G07220, ONIVA03G07430, ONIVA03G07480, ONIVA03G08370, ONIVA03G08900, ONIVA03G09770, ONIVA03G10000, ONIVA03G10070, ONIVA03G10310, ONIVA03G10340, ONIVA03G11360, ONIVA03G11840, ONIVA03G12750, ONIVA03G12950, ONIVA03G14520, ONIVA03G14550,
ONIVA03G14580, ONIVA03G15700, ONIVA03G15740, ONIVA03G16710, ONIVA03G16950, ONIVA03G17710, ONIVA03G18350, ONIVA03G18910, ONIVA03G19180, ONIVA03G20020, ONIVA03G20790, ONIVA03G22080, ONIVA03G23070, ONIVA03G23860, ONIVA03G23980, ONIVA03G24420, ONIVA03G24770, ONIVA03G25430, ONIVA03G26330, ONIVA03G26890, ONIVA03G26940, ONIVA03G28400, ONIVA03G28480, ONIVA03G30650, ONIVA03G31120,
ONIVA03G31230, ONIVA03G31240, ONIVA03G32080, ONIVA03G34550, ONIVA03G34570, ONIVA03G35080, ONIVA03G36000, ONIVA03G36380, ONIVA03G37570, ONIVA03G37680, ONIVA03G38400, ONIVA03G38490, ONIVA03G38730, ONIVA03G38760, ONIVA03G39020, ONIVA03G39380, ONIVA03G40150, ONIVA03G40930, ONIVA03G41060, ONIVA03G41430, ONIVA03G41480, ONIVA03G42100, ONIVA03G43340, ONIVA03G43500, ONIVA03G43980,
ONIVA04G00320, ONIVA04G01080, ONIVA04G01670, ONIVA04G05210, ONIVA04G06790, ONIVA04G07430, ONIVA04G07890, ONIVA04G08400, ONIVA04G08900, ONIVA04G09820, ONIVA04G10610, ONIVA04G11010, ONIVA04G12300, ONIVA04G12500, ONIVA04G13230, ONIVA04G14710, ONIVA04G17340, ONIVA04G17460, ONIVA04G18750, ONIVA04G18990, ONIVA04G19220, ONIVA04G20820, ONIVA04G21130, ONIVA04G22030, ONIVA04G23180,
ONIVA04G23240, ONIVA04G23790, ONIVA04G24010, ONIVA04G25280, ONIVA04G25510, ONIVA04G25860, ONIVA04G26100, ONIVA04G27610, ONIVA04G27950, ONIVA04G29090, ONIVA04G29140, ONIVA05G02130, ONIVA05G02290, ONIVA05G02870, ONIVA05G03280, ONIVA05G03500, ONIVA05G05080, ONIVA05G05620, ONIVA05G06100, ONIVA05G06420, ONIVA05G06580, ONIVA05G06710, ONIVA05G06890, ONIVA05G07180, ONIVA05G09040,
ONIVA05G09100, ONIVA05G09170, ONIVA05G10500, ONIVA05G10940, ONIVA05G10950, ONIVA05G10960, ONIVA05G12200, ONIVA05G12660, ONIVA05G14030, ONIVA05G15020, ONIVA05G16310, ONIVA05G17060, ONIVA05G17070, ONIVA05G17410, ONIVA05G18060, ONIVA05G18120, ONIVA05G18460, ONIVA05G20250, ONIVA05G20540, ONIVA05G20970, ONIVA05G22440, ONIVA05G22510, ONIVA05G22670, ONIVA05G22920, ONIVA05G23380,
ONIVA05G24110, ONIVA05G25120, ONIVA05G25660, ONIVA05G26630, ONIVA05G27020, ONIVA05G27320, ONIVA05G27340, ONIVA05G28730, ONIVA05G28980, ONIVA05G30160, ONIVA06G01500, ONIVA06G02250, ONIVA06G02320, ONIVA06G03180, ONIVA06G03330, ONIVA06G04650, ONIVA06G07380, ONIVA06G07390, ONIVA06G07800, ONIVA06G08380, ONIVA06G08560, ONIVA06G08850, ONIVA06G09560, ONIVA06G10170, ONIVA06G10400,
ONIVA06G11370, ONIVA06G11380, ONIVA06G12840, ONIVA06G13310, ONIVA06G14800, ONIVA06G14870, ONIVA06G16550, ONIVA06G17610, ONIVA06G18110, ONIVA06G18440, ONIVA06G18760, ONIVA06G19700, ONIVA06G19740, ONIVA06G19830, ONIVA06G19910, ONIVA06G22980, ONIVA06G23770, ONIVA06G23900, ONIVA06G25810, ONIVA06G25890, ONIVA06G26390, ONIVA06G26630, ONIVA06G27220, ONIVA06G27250, ONIVA06G27590,
ONIVA06G27670, ONIVA06G28390, ONIVA06G28660, ONIVA06G28830, ONIVA06G31090, ONIVA06G31340, ONIVA06G31500, ONIVA07G00180, ONIVA07G00550, ONIVA07G02620, ONIVA07G02830, ONIVA07G02840, ONIVA07G03680, ONIVA07G04210, ONIVA07G04550, ONIVA07G04950, ONIVA07G05530, ONIVA07G05690, ONIVA07G05700, ONIVA07G06270, ONIVA07G06860, ONIVA07G07090, ONIVA07G07100, ONIVA07G08420, ONIVA07G09530,
ONIVA07G10180, ONIVA07G12730, ONIVA07G14020, ONIVA07G15500, ONIVA07G16560, ONIVA07G17770, ONIVA07G18290, ONIVA07G19410, ONIVA07G19500, ONIVA07G19850, ONIVA07G20580, ONIVA07G20950, ONIVA07G20960, ONIVA07G21580, ONIVA07G22470, ONIVA07G22780, ONIVA07G22990, ONIVA07G23130, ONIVA07G23730, ONIVA07G23750, ONIVA07G23760, ONIVA07G24520, ONIVA07G24690, ONIVA07G26130, ONIVA07G26580,
ONIVA07G27220, ONIVA08G00340, ONIVA08G01170, ONIVA08G02880, ONIVA08G03000, ONIVA08G03350, ONIVA08G03390, ONIVA08G03610, ONIVA08G04270, ONIVA08G04470, ONIVA08G04650, ONIVA08G04810, ONIVA08G05260, ONIVA08G05640, ONIVA08G05810, ONIVA08G06530, ONIVA08G07800, ONIVA08G08460, ONIVA08G08610, ONIVA08G08810, ONIVA08G09800, ONIVA08G10640, ONIVA08G10900, ONIVA08G10940, ONIVA08G10950,
ONIVA08G11050, ONIVA08G11060, ONIVA08G11120, ONIVA08G11370, ONIVA08G11930, ONIVA08G12570, ONIVA08G12590, ONIVA08G12620, ONIVA08G13000, ONIVA08G14080, ONIVA08G14450, ONIVA08G14540, ONIVA08G15100, ONIVA08G15280, ONIVA08G15430, ONIVA08G16510, ONIVA08G17350, ONIVA08G17500, ONIVA08G17930, ONIVA08G18110, ONIVA08G21290, ONIVA08G21610, ONIVA08G21650, ONIVA08G21810, ONIVA08G22640,
ONIVA08G22650, ONIVA08G22780, ONIVA08G23030, ONIVA08G24790, ONIVA08G25130, ONIVA08G25190, ONIVA08G25200, ONIVA08G25720, ONIVA08G25730, ONIVA09G00030, ONIVA09G00280, ONIVA09G01930, ONIVA09G02370, ONIVA09G02600, ONIVA09G02950, ONIVA09G03000, ONIVA09G03720, ONIVA09G03770, ONIVA09G03820, ONIVA09G04580, ONIVA09G04610, ONIVA09G04970, ONIVA09G05780, ONIVA09G06590, ONIVA09G06650,
ONIVA09G07130, ONIVA09G08480, ONIVA09G10950, ONIVA09G11790, ONIVA09G12480, ONIVA09G12850, ONIVA09G13430, ONIVA09G13570, ONIVA09G13580, ONIVA09G13980, ONIVA09G14060, ONIVA09G14310, ONIVA09G14550, ONIVA09G16040, ONIVA09G16790, ONIVA09G18310, ONIVA09G19540, ONIVA09G19750, ONIVA09G19760, ONIVA09G19920, ONIVA09G20790, ONIVA09G20840, ONIVA10G00390, ONIVA10G00710, ONIVA10G01280,
ONIVA10G01550, ONIVA10G01650, ONIVA10G02560, ONIVA10G03050, ONIVA10G03900, ONIVA10G04660, ONIVA10G06130, ONIVA10G06390, ONIVA10G06460, ONIVA10G06570, ONIVA10G06590, ONIVA10G06740, ONIVA10G07100, ONIVA10G07240, ONIVA10G07250, ONIVA10G07330, ONIVA10G07970, ONIVA10G08560, ONIVA10G10380, ONIVA10G10820, ONIVA10G11880, ONIVA10G12370, ONIVA10G13140, ONIVA10G13150, ONIVA10G13400,
ONIVA10G13830, ONIVA10G14700, ONIVA10G14720, ONIVA10G14880, ONIVA10G15270, ONIVA10G15690, ONIVA10G15810, ONIVA10G17170, ONIVA10G17190, ONIVA10G17260, ONIVA10G17640, ONIVA10G17650, ONIVA10G17890, ONIVA10G18530, ONIVA10G19170, ONIVA10G19380, ONIVA10G20970, ONIVA10G21040, ONIVA10G21050, ONIVA10G21480, ONIVA11G01320, ONIVA11G02080, ONIVA11G02260, ONIVA11G02270, ONIVA11G02420,
ONIVA11G02430, ONIVA11G02520, ONIVA11G02540, ONIVA11G02720, ONIVA11G02840, ONIVA11G03930, ONIVA11G03940, ONIVA11G04180, ONIVA11G05350, ONIVA11G06040, ONIVA11G06240, ONIVA11G06900, ONIVA11G07560, ONIVA11G07770, ONIVA11G10190, ONIVA11G11800, ONIVA11G11920, ONIVA11G12070, ONIVA11G12370, ONIVA11G12820, ONIVA11G13160, ONIVA11G13210, ONIVA11G13610, ONIVA11G13620, ONIVA11G13990,
ONIVA11G14360, ONIVA11G14570, ONIVA11G14780, ONIVA11G15110, ONIVA11G15410, ONIVA11G15730, ONIVA11G15800, ONIVA11G16490, ONIVA11G16740, ONIVA11G17770, ONIVA11G17920, ONIVA11G18270, ONIVA11G18580, ONIVA11G19200, ONIVA11G19270, ONIVA11G19680, ONIVA11G19780, ONIVA11G20520, ONIVA11G20530, ONIVA11G20930, ONIVA11G21310, ONIVA11G21750, ONIVA11G21830, ONIVA11G23400, ONIVA12G00220,
ONIVA12G00480, ONIVA12G00490, ONIVA12G03300, ONIVA12G04290, ONIVA12G04730, ONIVA12G04980, ONIVA12G06190, ONIVA12G06270, ONIVA12G06380, ONIVA12G07470, ONIVA12G07730, ONIVA12G08320, ONIVA12G09910, ONIVA12G10670, ONIVA12G12390, ONIVA12G13370, ONIVA12G13450, ONIVA12G13580, ONIVA12G13690, ONIVA12G13700, ONIVA12G13850, ONIVA12G13940, ONIVA12G16100, ONIVA12G16190, ONIVA12G17310,
ONIVA12G17820, ONIVA12G18080, ONIVA12G18200, ONIVA12G18600, ONIVA12G18910
